# Biosynthesis of unsaturated fatty acids - Sphingopyxis granuli
KEGG pathway sgi01040
Organism: Sphingopyxis granuli (Prokaryotes > Bacteria > Alphaproteobacteria > Sphingopyxis)
Genes are placed on KEGG's reference pathway by orthology. The organism may not use every step.
Class: Metabolism > Lipid metabolism

Reactions:
Palmitoyl-CoA => Hexadecanoic acid. Palmitoyl-CoA + H2O <=> CoA + Hexadecanoic acid (R01274, EC 3.1.2.2, 3.1.2.20, 3.1.2.-). Catalysed by acyl-CoA thioesterase I: tesA (SGRAN_1388); acyl-CoA thioesterase II: tesB (SGRAN_3100); acyl-CoA thioesterase: SGRAN_2644, yciA (SGRAN_3728).
